Amino sugar and nucleotide sugar metabolism - Dyadobacter fermentans
KEGG pathway dfe00520
Organism: Dyadobacter fermentans (Prokaryotes > Bacteria > Bacteroidota > Dyadobacter)
Projected from a reference pathway through KEGG orthologs, so not all of it need apply to this organism.
Class: Metabolism > Carbohydrate metabolism

[UDP-Glc biosynthesis, Glc => UDP-Glc (module M00549, complete in this genome)]
Step 1: alpha-D-Glucose => alpha-D-Glucose 6-phosphate. ATP + alpha-D-Glucose <=> ADP + alpha-D-Glucose 6-phosphate (R01786, EC 2.7.1.2). Catalysed by glucokinase: Dfer_4328, Dfer_3960.
Step 2: alpha-D-Glucose 6-phosphate <=> D-Glucose 1-phosphate. D-Glucose 1-phosphate <=> alpha-D-Glucose 6-phosphate (R00959, EC 5.4.2.2). Catalysed by phosphoglucomutase: Dfer_4939.
Step 3: D-Glucose 1-phosphate <=> UDP-glucose. UTP + D-Glucose 1-phosphate <=> Diphosphate + UDP-glucose (R00289, EC 2.7.7.9). Catalysed by UTP--glucose-1-phosphate uridylyltransferase: Dfer_4625.

[GDP-D-Rha4N biosynthesis, Fru-6P => GDP-D-Rha4N (module M01006, complete in this genome)]
Step 1: D-Fructose 6-phosphate <=> D-Mannose 6-phosphate. D-Mannose 6-phosphate <=> D-Fructose 6-phosphate (R00772, EC 5.3.1.8). Catalysed by mannose-6-phosphate isomerase: Dfer_3304.
Step 2: D-Mannose 6-phosphate <=> D-Mannose 1-phosphate (R01818, EC 5.4.2.8). Catalysed by phosphomannomutase: Dfer_4415.
Step 3: D-Mannose 1-phosphate <=> GDP-mannose. GTP + D-Mannose 1-phosphate <=> Diphosphate + GDP-mannose (R00885, EC 2.7.7.13). Catalysed by mannose-1-phosphate guanylyltransferase: Dfer_3883.
Step 4: GDP-mannose => GDP-4-dehydro-6-deoxy-D-mannose. GDP-mannose <=> GDP-4-dehydro-6-deoxy-D-mannose + H2O (R00888, EC 4.2.1.47). Catalysed by GDPmannose 4,6-dehydratase: Dfer_3954.
Step 5: GDP-4-dehydro-6-deoxy-D-mannose => GDP-4-amino-4,6-dideoxy-alpha-D-mannose. GDP-4-amino-4,6-dideoxy-alpha-D-mannose + 2-Oxoglutarate <=> GDP-4-dehydro-6-deoxy-D-mannose + L-Glutamate (R10460, EC 2.6.1.102). Catalysed by perosamine synthetase: Dfer_4492.

[UDP-GlcA/GalA biosynthesis, UDP-Glc => UDP-GlcA => UDP-GalA (module M00999, complete in this genome)]
Step 1: UDP-glucose => UDP-glucuronate. UDP-glucose + H2O + 2 NAD+ <=> UDP-glucuronate + 2 NADH + 2 H+ (R00286, EC 1.1.1.22). Catalysed by UDPglucose 6-dehydrogenase: Dfer_0064, Dfer_3001.
Step 2: UDP-glucuronate <=> UDP-D-galacturonate (R01385, EC 5.1.3.6). Catalysed by UDP-glucuronate 4-epimerase: Dfer_0063, Dfer_4589.

[UDP-Galf biosynthesis, UDP-Glc => UDP-Galf (module M01004, complete in this genome)]
Step 1: UDP-glucose <=> UDP-alpha-D-galactose (R00291, EC 5.1.3.2). Catalysed by UDP-glucose 4-epimerase: Dfer_2894.
Step 2: UDP-alpha-D-galactose <=> UDP-alpha-D-galactofuranose (R00505, EC 5.4.99.9). Catalysed by UDP-galactopyranose mutase: Dfer_3361.

[UDP-MurNAc biosynthesis, Fru-6P => UDP-MurNAc (module M00995, partly present)]
Step 1: D-Fructose 6-phosphate => D-Glucosamine 6-phosphate. L-Glutamine + D-Fructose 6-phosphate <=> L-Glutamate + D-Glucosamine 6-phosphate (R00768, EC 2.6.1.16). Catalysed by glutamine---fructose-6-phosphate transaminase (isomerizing): Dfer_4559.
Step 2: D-Glucosamine 6-phosphate <=> alpha-D-Glucosamine 1-phosphate. Reaction R02060. No gene is listed for this step.
Step 3: alpha-D-Glucosamine 1-phosphate => N-Acetyl-alpha-D-glucosamine 1-phosphate. Reaction R05332. No gene is listed for this step.
Step 4: N-Acetyl-alpha-D-glucosamine 1-phosphate => UDP-N-acetyl-alpha-D-glucosamine. Reaction R00416. No gene is listed for this step.
Step 5: UDP-N-acetyl-alpha-D-glucosamine => UDP-N-acetyl-3-(1-carboxyvinyl)-D-glucosamine. Phosphoenolpyruvate + UDP-N-acetyl-alpha-D-glucosamine <=> UDP-N-acetyl-3-(1-carboxyvinyl)-D-glucosamine + Orthophosphate (R00660, EC 2.5.1.7). Catalysed by UDP-N-acetylglucosamine 1-carboxyvinyltransferase: Dfer_4252.
Step 6: UDP-N-acetyl-3-(1-carboxyvinyl)-D-glucosamine => UDP-N-acetylmuramate. UDP-N-acetylmuramate + NAD+ <=> UDP-N-acetyl-3-(1-carboxyvinyl)-D-glucosamine + NADH + H+ (R03191, EC 1.3.1.98). Catalysed by UDP-N-acetylmuramate dehydrogenase: Dfer_3956. Alternatively: UDP-N-acetylmuramate + NADP+ <=> UDP-N-acetyl-3-(1-carboxyvinyl)-D-glucosamine + NADPH + H+ (R03192, EC 1.3.1.98). Catalysed by UDP-N-acetylmuramate dehydrogenase: Dfer_3956.

[Further reactions]
1,6-Anhydro-N-acetyl-beta-muramate => N-Acetylmuramic acid 6-phosphate. ATP + 1,6-Anhydro-N-acetyl-beta-muramate + H2O <=> ADP + N-Acetylmuramic acid 6-phosphate (R12755, EC 2.7.1.170). Catalysed by anhydro-N-acetylmuramic acid kinase: Dfer_3599.
alpha-D-Galactose => alpha-D-Galactose 1-phosphate. ATP + alpha-D-Galactose <=> ADP + alpha-D-Galactose 1-phosphate (R01092, EC 2.7.1.6). Catalysed by galactokinase: Dfer_2819, Dfer_0465.
D-Glucuronate => D-Glucuronate 1-phosphate. ATP + D-Glucuronate <=> ADP + D-Glucuronate 1-phosphate (R01476, EC 2.7.1.43). Catalysed by glucuronokinase: Dfer_4626.
D-Glucosamine 6-phosphate => D-Fructose 6-phosphate. D-Glucosamine 6-phosphate + H2O <=> D-Fructose 6-phosphate + Ammonia (R00765, EC 3.5.99.6). Catalysed by glucosamine-6-phosphate deaminase: Dfer_4486, Dfer_3813, Dfer_3264.
UDP-N-acetyl-alpha-D-glucosamine <=> UDP-N-acetyl-D-mannosamine (R00420, EC 5.1.3.14). Catalysed by UDP-N-acetylglucosamine 2-epimerase (non-hydrolysing): Dfer_4791.
Chitin => N-Acetyl-D-glucosamine. Chitin + H2O <=> N-Acetyl-D-glucosamine + Chitin (R01206, EC 3.2.1.14). Catalysed by chitinase: Dfer_3086.
N-Acetyl-D-glucosamine <=> N-Acetyl-D-mannosamine (R01207, EC 5.1.3.8). Catalysed by N-acylglucosamine 2-epimerase: Dfer_5333.
N-Acetyl-D-glucosamine 6-phosphate => D-Glucosamine 6-phosphate. N-Acetyl-D-glucosamine 6-phosphate + H2O <=> D-Glucosamine 6-phosphate + Acetate (R02059, EC 3.5.1.25). Catalysed by N-acetylglucosamine-6-phosphate deacetylase: Dfer_4487, Dfer_2786.
Chitin => Chitobiose. Chitin + H2O <=> Chitobiose + Chitin (R02334, EC 3.2.1.14). Catalysed by chitinase: Dfer_3086.
Chitobiose => N-Acetyl-D-glucosamine. Chitobiose + H2O <=> 2 N-Acetyl-D-glucosamine (R00022, EC 3.2.1.52). Catalysed by beta-N-acetylhexosaminidase: Dfer_2708; hexosaminidase: Dfer_3192, Dfer_4327, Dfer_1725.
N-Acetylmuramic acid 6-phosphate <=> N-Acetyl-D-glucosamine 6-phosphate. (R)-Lactate + N-Acetyl-D-glucosamine 6-phosphate <=> N-Acetylmuramic acid 6-phosphate + H2O (R08555, EC 4.2.1.126). Catalysed by N-acetylmuramic acid 6-phosphate etherase: Dfer_3685.
alpha-D-Glucose 6-phosphate <=> beta-D-Fructose 6-phosphate (R02740, EC 5.3.1.9). Catalysed by glucose-6-phosphate isomerase: Dfer_1231.
alpha-D-Glucose 6-phosphate <=> D-Fructose 6-phosphate (R13199, EC 5.3.1.9). Catalysed by glucose-6-phosphate isomerase: Dfer_1231.
D-Glucose 1-phosphate <=> CDP-glucose. CTP + D-Glucose 1-phosphate <=> Diphosphate + CDP-glucose (R00956, EC 2.7.7.33). Catalysed by glucose-1-phosphate cytidylyltransferase: Dfer_4603.
1,4-beta-D-Xylan => D-Xylose. D-Xylose + 1,4-beta-D-Xylan <=> 1,4-beta-D-Xylan + H2O (R01433, EC 3.2.1.37). Catalysed by xylan 1,4-beta-xylosidase: Dfer_0745, Dfer_5268, Dfer_0650, Dfer_3298.
UDP-L-arabinose <=> UDP-L-arabinofuranose (R09009, EC 5.4.99.9). Catalysed by UDP-galactopyranose mutase: Dfer_3361.
GDP-L-fucose <=> GDP-4-dehydro-6-deoxy-D-mannose. GDP-L-fucose + NADP+ <=> GDP-4-dehydro-6-deoxy-D-mannose + NADPH + H+ (R05692, EC 1.1.1.271). Catalysed by GDP-L-fucose synthase: Dfer_3785.
D-Fructose => D-Fructose 6-phosphate. ATP + D-Fructose <=> ADP + D-Fructose 6-phosphate (R00760, EC 2.7.1.4). Catalysed by fructokinase: Dfer_1600, Dfer_5716.

[Other genes on the map]
Dfer_3023: dihydrodipicolinate synthetase [K01639; EC 4.1.3.3]
Dfer_4788: nucleotide sugar dehydrogenase [K02474; EC 1.1.1.136, 1.1.1.-]
Dfer_3363: N-acylneuraminate-9-phosphate synthase [K18430; EC 2.5.1.101]
Dfer_3365: N-acylneuraminate cytidylyltransferase [K18431; EC 2.7.7.82]
Dfer_4602: CDP-glucose 4,6-dehydratase [K01709; EC 4.2.1.45]
Dfer_4600: DegT/DnrJ/EryC1/StrS aminotransferase [K12452; EC 1.17.1.1]
Dfer_4599: NAD-dependent epimerase/dehydratase [K12454; EC 5.1.3.10]
Dfer_3530: NAD-dependent epimerase/dehydratase [K12454; EC 5.1.3.10]
Dfer_4399: NAD-dependent epimerase/dehydratase [K12454; EC 5.1.3.10]

[Compounds on the reference map, across all species]
UDP-glucose; D-Glucose; UDP-N-acetyl-alpha-D-glucosamine; UDP-alpha-D-galactose; D-Fructose 6-phosphate; D-Fructose; GDP-mannose; D-Glucose 1-phosphate; CMP-N-acetylneuraminate; N-Acetyl-D-glucosamine; D-Mannose; UDP-glucuronate; D-Xylose; UDP-D-xylose; D-Glucuronate; UDP-N-acetyl-D-galactosamine; D-Arabinose; L-Arabinose; alpha-D-Glucose; N-Acetylneuraminate; D-Mannose 6-phosphate; GDP-L-fucose; D-Glucosamine; D-Galacturonate; D-Glucosamine 6-phosphate; N-Acetyl-D-glucosamine 6-phosphate; GDP-glucose; alpha-D-Galactose 1-phosphate; Chitin; ADP-glucose; CDP-glucose; UDP-D-galacturonate; D-Mannose 1-phosphate; N-Acetyl-D-mannosamine; alpha-D-Glucose 6-phosphate; Pectin; Chitosan; UDP-L-arabinose; GDP-D-mannuronate; alpha-D-Galactose; Ferricytochrome b5; Ferrocytochrome b5; L-Fucose; UDP-N-acetylmuramate; N-Acetyl-D-galactosamine; UDP-N-acetyl-D-mannosamine; CDP-4-dehydro-6-deoxy-D-glucose; GDP-4-dehydro-6-deoxy-D-mannose; UDP-apiose; Chitobiose; CDP-abequose; UDP-L-rhamnose; GDP-L-galactose; 1,4-beta-D-Xylan; Arabinan; N-Acetylmuramate; GDP-6-deoxy-D-talose; L-Fucose 1-phosphate; GDP-6-deoxy-D-mannose; N-Glycoloyl-neuraminate; CDP-3,6-dideoxy-D-glucose; CDP-3,6-dideoxy-D-mannose; CMP-N-glycoloylneuraminate; UDP-alpha-D-galactofuranose; beta-L-Arabinose 1-phosphate; 1-Phospho-alpha-D-galacturonate; UDP-4-dehydro-6-deoxy-D-glucose; N-Acetyl-D-mannosamine 6-phosphate; CDP-4-dehydro-3,6-dideoxy-D-glucose; N-Acetyl-alpha-D-glucosamine 1-phosphate; UDP-N-acetyl-2-amino-2-deoxy-D-glucuronate; UDP-2-acetamido-4-dehydro-2,6-dideoxyglucose; UDP-2-acetamido-4-amino-2,4,6-trideoxy-alpha-D-glucose; UDP-N-acetyl-3-(1-carboxyvinyl)-D-glucosamine; D-Glucuronate 1-phosphate; D-Glucosaminide; alpha-D-Glucosamine 1-phosphate; UDP-N-acetyl-D-mannosaminouronate; N-Acetylneuraminate 9-phosphate; D-Galactosamine 6-phosphate; UDP-6-sulfoquinovose; UDP-N-acetyl-D-galactosaminuronic acid; GDP-L-gulose; UDP-L-Ara4N; UDP-L-Ara4FN; UDP-L-Ara4O; Undecaprenyl phosphate alpha-L-Ara4FN; Undecaprenyl phosphate alpha-L-Ara4N; alpha-D-Arabinopyranose 1-phosphate; N-Acetylmuramic acid 6-phosphate; GDP-D-arabinopyranose; CDP-4-dehydro-3,6-dideoxy-D-glucose epimer; CDP-ascarylose; UDP-4-keto-rhamnose; N-Acetyl-alpha-D-galactosamine 1-phosphate; UDP-L-arabinofuranose; UDP-2,3-diacetamido-2,3-dideoxy-alpha-D-glucuronate; UDP-2,3-diacetamido-2,3-dideoxy-alpha-D-mannuronate; 1,6-Anhydro-N-acetyl-beta-muramate; UDP-2-acetamido-2,6-dideoxy-beta-L-arabino-hexos-4-ulose; UDP-4-amino-4,6-dideoxy-N-acetyl-beta-L-altrosamine; UDP-2,4-bis(acetamido)-2,4,6-trideoxy-beta-L-altropyranose; 2,4-Bis(acetamido)-2,4,6-trideoxy-beta-L-altropyranose; Pseudaminic acid; CMP-pseudaminic acid; UDP-N,N'-diacetylbacillosamine; UDP-2-acetamido-3-amino-2,3-dideoxy-alpha-D-glucuronate; UDP-2-acetamido-2-deoxy-alpha-D-ribo-hex-3-uluronate; N,N'-Diacetyllegionaminate; CMP-N,N'-diacetyllegionaminate; 2,4-Diacetamido-2,4,6-trideoxy-D-mannopyranose; GDP-4-amino-4,6-dideoxy-alpha-D-mannose; GDP-4-acetamido-4,6-dideoxy-alpha-D-mannose; 3-Deoxy-D-glycero-D-galacto-non-2-ulopyranosonate; N-Acetylmuramic acid alpha-1-phosphate; 3-Deoxy-D-glycero-D-galacto-non-2-ulopyranosonate 9-phosphate; CMP-3-deoxy-D-glycero-D-galacto-non-2-ulopyranosonate; alpha-D-Galactosamine 1-phosphate; UDP-N-acetyl-alpha-D-xylosamine

[Modules complete in this genome]
UDP-Glc biosynthesis, Glc => UDP-Glc (M00549)
UDP-GlcA/GalA biosynthesis, UDP-Glc => UDP-GlcA => UDP-GalA (M00999)
GDP-D-Rha4N biosynthesis, Fru-6P => GDP-D-Rha4N (M01006)
UDP-Galf biosynthesis, UDP-Glc => UDP-Galf (M01004)
GDP-Man biosynthesis, Fru-6P => GDP-Man (M01000)

[Related pathways]
Glycolysis / Gluconeogenesis; Pentose and glucuronate interconversions; Fructose and mannose metabolism; Galactose metabolism; Ascorbate and aldarate metabolism; Starch and sucrose metabolism; Polyketide sugar unit biosynthesis; Acarbose and validamycin biosynthesis; Lipopolysaccharide biosynthesis; Peptidoglycan biosynthesis
